MapMan bin: External stimuli response > light > red/far red light > substrate adaptor module of CUL4-DDB1 ubiquitin ligase complex > component COP1
Species: Daucus carota
Database: MapMan bin assignment (PLAZA 5.0)
Identifier: 26.1.1.3.1
Parent bin: External stimuli response > light > red/far red light > substrate adaptor module of CUL4-DDB1 ubiquitin ligase complex

Genes assigned to this bin (3):
- DCAR_004829
- DCAR_012918
- DCAR_000480
